MapMan bin: amino acid metabolism > degradation > aromatic aa > tryptophan;amino acid metabolism
Species: Chlamydomonas reinhardtii
Database: MapMan bin assignment (MapMan 3, JGI v5.5)
Parent bin: amino acid metabolism > degradation > aromatic aa
Child terms with annotated genes: amino acid metabolism > degradation > aromatic aa > tryptophan;amino acid metabolism > degradation (2)

amino acid metabolism > degradation > aromatic aa > tryptophan;amino acid metabolism > degradation (2):
- CHLRE_06g278215v5 (uncharacterized protein)
- CHLRE_10g463150v5 (uncharacterized protein)
